MapMan bin: RNA processing > RNA 3'-end processing > snRNA maturation > DSP snRNA processing complex > component DSP1
Species: Allium sativum
Database: MapMan bin assignment (PLAZA 5.0)
Identifier: 16.3.2.1.1
Parent bin: RNA processing > RNA 3'-end processing > snRNA maturation > DSP snRNA processing complex

Genes assigned to this bin (2):
- Asa1G04105
- Asa6G05159
